Organism: Solanum lycopersicum
Source: MapMan bin assignment (MapMan store resource 539)

Component MAG2 (1):
LOC101250005

Component MIP1 (1):
LOC101250410

Component MIP2 (1):
LOC101256264

Component MIP3 (1):
LOC101252958

MapMan bin: Vesicle trafficking > retrograde trafficking > vesicle tethering > DSL1 tethering complex
Identifier: 22.2.3.2
Parent bin: Vesicle trafficking > retrograde trafficking > vesicle tethering
Child terms with annotated genes: Vesicle trafficking > retrograde trafficking > vesicle tethering > DSL1 tethering complex > component MAG2 (1); Vesicle trafficking > retrograde trafficking > vesicle tethering > DSL1 tethering complex > component MIP1 (1); Vesicle trafficking > retrograde trafficking > vesicle tethering > DSL1 tethering complex > component MIP2 (1); Vesicle trafficking > retrograde trafficking > vesicle tethering > DSL1 tethering complex > component MIP3 (1)
